One subsystem of Roseitalea-porphyridii (paromita98/RECONSTRUCTION-OF-GENOME-SCALE-METABOLIC-MODEL), a genome-scale metabolic model of Roseitalea porphyridii: 81 reactions and 5 genes.

- CoA + 3-Oxoadipyl-CoA → Acetyl-CoA + Succinyl-CoA in the cytosol. Succinyl-CoA:acetyl-CoA C-acyltransferase (EC 2.3.1.9, 2.3.1.16), no gene assigned.
- Acetyl-CoA + Propionyl-CoA ⇌ CoA + 2-Methylacetoacetyl-CoA in the cytosol. acetyl-CoA:propanoyl-CoA 2-C-acetyltransferase (EC 2.3.1.9, 2.3.1.16), no gene assigned.
- Acetyl-CoA + Butyryl-CoA ⇌ CoA + 3-Oxohexanoyl-CoA in the cytosol. butanoyl-CoA:acetyl-CoA C-butanoyltransferase (EC 2.3.1.9, 2.3.1.16), no gene assigned.
- NAD + (S)-Hydroxyhexanoyl-CoA ⇌ H+ + NADH + 3-Oxohexanoyl-CoA in the cytosol. (S)-Hydroxyhexanoyl-CoA:NAD+ oxidoreductase (EC 1.1.1.35), encoded by NZ_CP036532_1_2273788_2271812 or NZ_CP036532_1_379299_381452.
- Acetyl-CoA + Octanoyl-CoA ⇌ CoA + 3-Oxodecanoyl-CoA in the cytosol. Octanoyl-CoA:acetyl-CoA C-acyltransferase (EC 2.3.1.9, 2.3.1.16), no gene assigned.
- NAD + (S)-Hydroxydecanoyl-CoA ⇌ H+ + NADH + 3-Oxodecanoyl-CoA in the cytosol. (S)-Hydroxydecanoyl-CoA:NAD+ oxidoreductase (EC 1.1.1.35), encoded by NZ_CP036532_1_2273788_2271812 or NZ_CP036532_1_379299_381452.
- Acetyl-CoA + Myristoyl-CoA ⇌ CoA + 3-Oxopalmitoyl-CoA in the cytosol. myristoyl-CoA:acetylCoA C-myristoyltransferase (EC 2.3.1.9, 2.3.1.16), no gene assigned.
- NAD + (S)-3-Hydroxyhexadecanoyl-CoA ⇌ H+ + NADH + 3-Oxopalmitoyl-CoA in the cytosol. (S)-3-Hydroxyhexadecanoyl-CoA:NAD+ oxidoreductase (EC 1.1.1.35), encoded by NZ_CP036532_1_2273788_2271812 or NZ_CP036532_1_379299_381452.
- Acetyl-CoA + Decanoyl-CoA ⇌ CoA + 3-Oxododecanoyl-CoA in the cytosol. Decanoyl-CoA:acetyl-CoA C-acyltransferase (EC 2.3.1.9, 2.3.1.16), no gene assigned.
- NAD + (S)-3-Hydroxydodecanoyl-CoA ⇌ H+ + NADH + 3-Oxododecanoyl-CoA in the cytosol. (S)-3-Hydroxydodecanoyl-CoA:NAD+ oxidoreductase (EC 1.1.1.35), encoded by NZ_CP036532_1_2273788_2271812 or NZ_CP036532_1_379299_381452.
- Acetyl-CoA + Hexanoyl-CoA ⇌ CoA + 3-Oxooctanoyl-CoA in the cytosol. Hexanoyl-CoA:acetyl-CoA C-acyltransferase (EC 2.3.1.9, 2.3.1.16), no gene assigned.
- NAD + (S)-Hydroxyoctanoyl-CoA ⇌ H+ + NADH + 3-Oxooctanoyl-CoA in the cytosol. (S)-Hydroxyoctanoyl-CoA:NAD+ oxidoreductase (EC 1.1.1.35), encoded by NZ_CP036532_1_2273788_2271812 or NZ_CP036532_1_379299_381452.
- CoA + Benzoyl acetyl-CoA ⇌ H+ + Acetyl-CoA + Benzoyl-CoA in the cytosol. rxn03796 (EC 2.3.1.9, 2.3.1.16), no gene assigned.
- Acetyl-CoA + Acyl-CoA ⇌ CoA + 3-Oxoacyl-CoA in the cytosol. Acyl-CoA:acetyl-CoA C-acyltransferase (EC 2.3.1.9, 2.3.1.16), no gene assigned.
- NAD + (S)-3-Hydroxyacyl-CoA ⇌ H+ + NADH + 3-Oxoacyl-CoA in the cytosol. (3S)-3-Hydroxyacyl-CoA:NAD+ oxidoreductase (EC 1.1.1.35), encoded by NZ_CP036532_1_2273788_2271812 or NZ_CP036532_1_379299_381452.
- Acetyl-CoA + Lauroyl-CoA ⇌ CoA + 3-Oxotetradecanoyl-CoA in the cytosol. Lauroyl-CoA:acetyl-CoA C-acyltransferase (EC 2.3.1.9, 2.3.1.16), no gene assigned.
- H+ + NADH + 3-Oxotetradecanoyl-CoA → NAD + (S)-3-Hydroxytetradecanoyl-CoA in the cytosol. (S)-3-Hydroxytetradecanoyl-CoA:NAD+ oxidoreductase (EC 1.1.1.35), encoded by NZ_CP036532_1_2273788_2271812 or NZ_CP036532_1_379299_381452.
- (S)-3-Hydroxytetradecanoyl-CoA ⇌ H2O + (2E)-Tetradecenoyl-CoA in the cytosol. (S)-3-Hydroxytetradecanoyl-CoA hydro-lyase (EC 4.2.1.17), encoded by NZ_CP036532_1_2273782_2271833 or NZ_CP036532_1_379266_381437.
- Acetyl-CoA + OPC6-CoA ⇌ CoA + 3-Oxo-OPC8-CoA in the cytosol. rxn07681 (EC 2.3.1.9, 2.3.1.16), no gene assigned.
- NAD + 3-Hydroxy-OPC8-CoA ⇌ H+ + NADH + 3-Oxo-OPC8-CoA in the cytosol. rxn07680 (EC 1.1.1.35), encoded by NZ_CP036532_1_2273788_2271812 or NZ_CP036532_1_379299_381452.
- Acetyl-CoA + OPC4-CoA ⇌ CoA + 3-Oxo-OPC6-CoA in the cytosol. rxn07685 (EC 2.3.1.9, 2.3.1.16), no gene assigned.
- NAD + 3-Hydroxy-OPC6-CoA ⇌ H+ + NADH + 3-Oxo-OPC6-CoA in the cytosol. rxn07684 (EC 1.1.1.35), encoded by NZ_CP036532_1_2273788_2271812 or NZ_CP036532_1_379299_381452.
- Acetyl-CoA + (+)-7-Isojasmonic acid CoA ⇌ CoA + 3-Oxo-OPC4-CoA in the cytosol. rxn07689 (EC 2.3.1.9, 2.3.1.16), no gene assigned.
- NAD + 3-Hydroxy-OPC4-CoA ⇌ H+ + NADH + 3-Oxo-OPC4-CoA in the cytosol. rxn07688 (EC 1.1.1.35), encoded by NZ_CP036532_1_2273788_2271812 or NZ_CP036532_1_379299_381452.
- Acetyl-CoA + (4Z,7Z,10Z,13Z,16Z,19Z)-Docosahexaenoyl-CoA ⇌ CoA + (6Z,9Z,12Z,15Z,18Z,21Z)-3-Oxotetracosahexa-6,9,12,15,18,21-enoyl-CoA in the cytosol. rxn07727 (EC 2.3.1.9, 2.3.1.16), no gene assigned.
- Acetyl-CoA + (4Z,7Z,10Z,13Z,16Z)-Docosapentaenoyl-CoA ⇌ CoA + (6Z,9Z,12Z,15Z,18Z)-3-Oxotetracosapenta-6,9,12,15,18-enoyl-CoA in the cytosol. rxn07743 (EC 2.3.1.9, 2.3.1.16), no gene assigned.
- CoA + 7-Methyl-3-oxo-6-octenoyl-CoA ⇌ Acetyl-CoA + 5-Methylhex-4-enoyl-CoA in the cytosol. 7-methyl-3-oxo-6-octenoyl-CoA:acetyl-CoA C-acyltransferase (EC 2.3.1.9, 2.3.1.16), no gene assigned.
- CoA + 5-Methyl-3-oxo-4-hexenoyl-CoA ⇌ H+ + Acetyl-CoA + Dimethylacryloyl-CoA in the cytosol. 3-methylcrotonyl-CoA:acetyl-CoA C-acyltransferase (EC 2.3.1.9, 2.3.1.16), no gene assigned.
- ATP + CoA + Butyrate → PPi + H+ + AMP + Butyryl-CoA in the cytosol. Butanoate:CoA ligase (AMP-forming) (EC 6.2.1.3), no gene assigned.
- ATP + CoA + Palmitate → PPi + H+ + AMP + Palmitoyl-CoA in the cytosol. Palmitate:CoA ligase (AMP-forming) (EC 6.2.1.3), no gene assigned.
- NAD + (S)-3-Hydroxybutyryl-CoA ⇌ H+ + NADH + Acetoacetyl-CoA in the cytosol. (S)-3-Hydroxybutanoyl-CoA:NAD+ oxidoreductase (EC 1.1.1.35), encoded by NZ_CP036532_1_2273788_2271812 or NZ_CP036532_1_379299_381452.
- (S)-3-Hydroxydodecanoyl-CoA ⇌ H2O + (2E)-Dodecenoyl-CoA in the cytosol. (S)-3-Hydroxydodecanoyl-CoA hydro-lyase (EC 4.2.1.17), encoded by NZ_CP036532_1_2273782_2271833 or NZ_CP036532_1_379266_381437.
- (S)-3-Hydroxyhexadecanoyl-CoA ⇌ H2O + (2E)-Hexadecenoyl-CoA in the cytosol. (S)-3-Hydroxyhexadecanoyl-CoA hydro-lyase (EC 4.2.1.17), encoded by NZ_CP036532_1_2273782_2271833 or NZ_CP036532_1_379266_381437.
- (S)-Hydroxydecanoyl-CoA ⇌ H2O + (2E)-Decenoyl-CoA in the cytosol. (S)-Hydroxydecanoyl-CoA hydro-lyase (EC 4.2.1.17), encoded by NZ_CP036532_1_2273782_2271833 or NZ_CP036532_1_379266_381437.
- (S)-Hydroxyoctanoyl-CoA ⇌ H2O + (2E)-Octenoyl-CoA in the cytosol. (S)-Hydroxyoctanoyl-CoA hydro-lyase (EC 4.2.1.17), encoded by NZ_CP036532_1_2273782_2271833 or NZ_CP036532_1_379266_381437.
- (S)-Hydroxyhexanoyl-CoA ⇌ H2O + (2E)-Hexenoyl-CoA in the cytosol. (S)-Hydroxyhexanoyl-CoA hydro-lyase (EC 4.2.1.17), encoded by NZ_CP036532_1_2273782_2271833 or NZ_CP036532_1_379266_381437.
- NAD + 3alpha,7alpha,24-Trihydroxy-5beta-cholestanoyl-CoA ⇌ H+ + NADH + 3alpha,7alpha-Dihydroxy-5beta-24-oxocholestanoyl-CoA in the cytosol. 3alpha,7alpha,24-trihydroxy-5beta-cholestanoyl-CoA:NAD+ oxidoreductase (EC 1.1.1.35), encoded by NZ_CP036532_1_2273788_2271812 or NZ_CP036532_1_379299_381452.
- CoA + 3alpha,7alpha-Dihydroxy-5beta-24-oxocholestanoyl-CoA → Propionyl-CoA + Chenodeoxyglycocholoyl-CoA in the cytosol. acetyl-CoA C-acyltransferase, putative / 3-ketoacyl-CoA thiolase, putative (EC 2.3.1.9, 2.3.1.16), no gene assigned.
- NAD + 3alpha,7alpha,12alpha,24-Tetrahydroxy-5beta-cholestanoyl-CoA ⇌ H+ + NADH + 3alpha,7alpha,12alpha-Trihydroxy-5beta-24-oxocholestanoyl-CoA in the cytosol. 3alpha,7alpha,12alpha,24-tetrahydroxy-5beta-cholestanoyl-CoA:NAD+ oxidoreductase (EC 1.1.1.35), encoded by NZ_CP036532_1_2273788_2271812 or NZ_CP036532_1_379299_381452.
- NAD + (24R,25R)-3alpha,7alpha,12alpha,24-Tetrahydroxy-5beta-cholestan-26- oyl-CoA ⇌ H+ + NADH + 3alpha,7alpha,12alpha-Trihydroxy-5beta-24-oxocholestanoyl-CoA in the cytosol. 3alpha,7alpha,12alpha,24-tetrahydroxy-5beta-cholestanoyl-CoA:NAD+ oxidoreductase (EC 1.1.1.35), encoded by NZ_CP036532_1_2273788_2271812 or NZ_CP036532_1_379299_381452.
- NAD + (Hydroxymethylphenyl)succinyl-CoA ⇌ H+ + NADH + Benzoylsuccinyl-CoA in the cytosol. (3S)-3-Hydroxyacyl-CoA:NAD+ oxidoreductase (EC 1.1.1.35), encoded by NZ_CP036532_1_2273788_2271812 or NZ_CP036532_1_379299_381452.
- H+ + NADH + 3-Oxoadipyl-CoA → NAD + (3S)-3-Hydroxyadipyl-CoA in the cytosol. (S)-3-hydroxyacyl-CoA:NAD+ oxidoreductase (EC 1.1.1.35), encoded by NZ_CP036532_1_2273788_2271812 or NZ_CP036532_1_379299_381452.
- ATP + CoA + fa1 → PPi + AMP + fa1coa in the cytosol. FACOAL140(ISO) (EC 6.2.1.3), no gene assigned.
- ATP + CoA + fa4 → PPi + AMP + fa4coa in the cytosol. FACOAL150(anteiso) (EC 6.2.1.3), no gene assigned.
- ATP + CoA + fa3 → PPi + AMP + fa3coa in the cytosol. FACOAL150(ISO) (EC 6.2.1.3), no gene assigned.
- ATP + CoA + fa6 → PPi + AMP + fa6coa in the cytosol. FACOAL160(ISO) (EC 6.2.1.3), no gene assigned.
- ATP + CoA + fa12 → PPi + AMP + fa12coa in the cytosol. FACOAL170(anteiso) (EC 6.2.1.3), no gene assigned.
- ATP + CoA + fa11 → PPi + AMP + fa11coa in the cytosol. FACOAL170(ISO) (EC 6.2.1.3), no gene assigned.
- ATP + CoA + Myristic acid → PPi + H+ + AMP + Myristoyl-CoA in the cytosol. acyl-coenzyme A ligase (EC 6.2.1.3), no gene assigned.
- (S)-3-Hydroxyacyl-CoA ⇌ H2O + trans-2-Enoyl-CoA in the cytosol. (3S)-3-Hydroxyacyl-CoA hydro-lyase (EC 4.2.1.17), encoded by NZ_CP036532_1_2273782_2271833 or NZ_CP036532_1_379266_381437.
- 3-Hydroxy-OPC8-CoA ⇌ H2O + trans-2-Enoyl-OPC8-CoA in the cytosol. rxn07679 (EC 4.2.1.17), encoded by NZ_CP036532_1_2273782_2271833 or NZ_CP036532_1_379266_381437.
- 3-Hydroxy-OPC6-CoA ⇌ H2O + trans-2-Enoyl-OPC6-CoA in the cytosol. rxn07683 (EC 4.2.1.17), encoded by NZ_CP036532_1_2273782_2271833 or NZ_CP036532_1_379266_381437.
- 3-Hydroxy-OPC4-CoA ⇌ H2O + trans-2-Enoyl-OPC4-CoA in the cytosol. rxn07687 (EC 4.2.1.17), encoded by NZ_CP036532_1_2273782_2271833 or NZ_CP036532_1_379266_381437.
- NAD + 3-Hydroxy-5-methylhex-4-enoyl-CoA ⇌ H+ + NADH + 5-Methyl-3-oxo-4-hexenoyl-CoA in the cytosol. 3-hydroxy-5-methylhex-4-enoyl-CoA:NAD+ oxidoreductase (EC 1.1.1.35), encoded by NZ_CP036532_1_2273788_2271812 or NZ_CP036532_1_379299_381452.
- ATP [cytosol] + CoA [cytosol] + H+ [extracellular space] + Decanoate [extracellular space] → PPi [cytosol] + 2 H+ [cytosol] + AMP [cytosol] + Decanoyl-CoA [cytosol]. fatty-acid-CoA ligase (decanoate transport via vectoral Co-A coupling) (EC 6.2.1.3), no gene assigned.
- ATP [cytosol] + CoA [cytosol] + H+ [extracellular space] + ddca [extracellular space] → PPi [cytosol] + 2 H+ [cytosol] + AMP [cytosol] + Lauroyl-CoA [cytosol]. fatty-acid-CoA ligase (dodecanoate transport via vectoral Co-A coupling) (EC 6.2.1.3), no gene assigned.
- ATP [cytosol] + CoA [cytosol] + H+ [extracellular space] + Myristic acid [extracellular space] → PPi [cytosol] + 2 H+ [cytosol] + AMP [cytosol] + Myristoyl-CoA [cytosol]. fatty-acid-CoA ligase (tetradecanoate transport via vectoral Co-A coupling) (EC 6.2.1.3), no gene assigned.
- ATP [cytosol] + CoA [cytosol] + H+ [extracellular space] + tetradecenoate [extracellular space] → PPi [cytosol] + H+ [cytosol] + AMP [cytosol] + Tetradecenoyl-CoA [cytosol]. fatty-acid-CoA ligase (tetradecenoate transport via vectoral Co-A coupling) (EC 6.2.1.3), no gene assigned.
- ATP [cytosol] + CoA [cytosol] + H+ [extracellular space] + Palmitate [extracellular space] → PPi [cytosol] + 2 H+ [cytosol] + AMP [cytosol] + Palmitoyl-CoA [cytosol]. fatty-acid-CoA ligase (hexadecanoate transport via vectoral Co-A coupling) (EC 6.2.1.3), no gene assigned.
- ATP [cytosol] + CoA [cytosol] + H+ [extracellular space] + hexadecenoate [extracellular space] → PPi [cytosol] + H+ [cytosol] + AMP [cytosol] + Hexadecenoyl-CoA [cytosol]. fatty-acid-CoA ligase (hexadecenoate transport via vectoral Co-A coupling) (EC 6.2.1.3), no gene assigned.
- ATP [cytosol] + CoA [cytosol] + H+ [extracellular space] + ocdca [extracellular space] → PPi [cytosol] + 2 H+ [cytosol] + AMP [cytosol] + strcoa [cytosol]. fatty-acid-CoA ligase (octadecanoate transport via vectoral Co-A coupling) (EC 6.2.1.3), no gene assigned.
- ATP [cytosol] + CoA [cytosol] + H+ [extracellular space] + octadecenoate [extracellular space] → PPi [cytosol] + H+ [cytosol] + AMP [cytosol] + Octadecenoyl-CoA [cytosol]. fatty-acid-CoA ligase (octadecenoate transport via vectoral Co-A coupling) (EC 6.2.1.3), no gene assigned.
- ATP [cytosol] + CoA [cytosol] + H+ [extracellular space] + Hexanoate [extracellular space] → PPi [cytosol] + 2 H+ [cytosol] + AMP [cytosol] + Hexanoyl-CoA [cytosol]. fatty-acid-CoA ligase (hexanoate transport via vectoral Co-A coupling) (EC 6.2.1.3), no gene assigned.
- ATP [cytosol] + CoA [cytosol] + H+ [extracellular space] + octanoate [extracellular space] → PPi [cytosol] + 2 H+ [cytosol] + AMP [cytosol] + Octanoyl-CoA [cytosol]. fatty-acid-CoA ligase (octanoate transport via vectoral Co-A coupling) (EC 6.2.1.3), no gene assigned.
- NAD + (S)-3-Hydroxyoctadecanoyl-CoA → H+ + NADH + 3-Oxostearoyl-CoA in the cytosol. 3-hydroxyacyl-CoA dehydrogenase (3-oxooctadecanoyl-CoA) (EC 1.1.1.35), encoded by NZ_CP036532_1_2273788_2271812 or NZ_CP036532_1_379299_381452.
- CoA + 3-Oxostearoyl-CoA → H+ + Acetyl-CoA + Palmitoyl-CoA in the cytosol. 3-ketoacyl-CoA thiolase (EC 2.3.1.9, 2.3.1.16), no gene assigned.
- ATP + CoA + octanoate → PPi + H+ + AMP + Octanoyl-CoA in the cytosol. octanoyl-CoA ligase (EC 6.2.1.3), no gene assigned.
- ATP + CoA + octadecynoate → PPi + AMP + Octadecynoyl-CoA in the cytosol. fatty-acid--CoA ligase (octadecynoate) (EC 6.2.1.3), no gene assigned.
- ATP + CoA + ocdca → PPi + H+ + AMP + strcoa in the cytosol. acyl-coenzyme A ligase (EC 6.2.1.3), no gene assigned.
- ATP + CoA + ddca → PPi + H+ + AMP + Lauroyl-CoA in the cytosol. acyl-coenzyme A ligase (EC 6.2.1.3), no gene assigned.
- ATP + CoA + Decanoate → PPi + H+ + AMP + Decanoyl-CoA in the cytosol. fatty-acid--CoA ligase (decanoate), peroxisomal (EC 6.2.1.3), no gene assigned.
- ATP + CoA + Fatty acid (Iso-C16:1) ⇌ PPi + H+ + AMP + Iso-C16:1 CoA in the cytosol. fatty-acid--CoA ligase (Iso-C16:1) (EC 6.2.1.3), no gene assigned.
- ATP + CoA + Fatty acid (Anteiso-C17:1) ⇌ PPi + H+ + AMP + Anteiso-C17:1 CoA in the cytosol. fatty-acid--CoA ligase (anteiso-C17:1) (EC 6.2.1.3), no gene assigned.
- ATP + CoA + Fatty acid (Iso-C17:1) ⇌ PPi + H+ + AMP + Iso-C17:1 CoA in the cytosol. fatty-acid--CoA ligase (Iso-C17:1) (EC 6.2.1.3), no gene assigned.
- ATP + CoA + fa1 → PPi + AMP + Iso-C14:0 CoA in the cytosol. fatty-acid--CoA ligase (Iso-C14:0) (EC 6.2.1.3), no gene assigned.
- ATP + CoA + fa4 → PPi + AMP + Anteiso-C15:0 CoA in the cytosol. fatty-acid--CoA ligase (anteiso-C15:0) (EC 6.2.1.3), no gene assigned.
- ATP + CoA + fa3 → PPi + AMP + Iso-C15:0 CoA in the cytosol. fatty-acid--CoA ligase (Iso-C15:0) (EC 6.2.1.3), no gene assigned.
- ATP + CoA + fa6 → PPi + AMP + Iso-C16:0 CoA in the cytosol. fatty-acid--CoA ligase (Iso-C16:0) (EC 6.2.1.3), no gene assigned.
- ATP + CoA + fa11 → PPi + AMP + Iso-C17:0 CoA in the cytosol. fatty-acid--CoA ligase (Iso-C17:0) (EC 6.2.1.3), no gene assigned.
- ATP + CoA + Oleate → PPi + H+ + AMP + cis-octadec-9-enoyl-coa in the cytosol. acyl coa transferase (c18:1(c9)) (EC 6.2.1.3), no gene assigned.
- NAD + (2R)-3-hydroxy-2-methylpropanoate ⇌ H+ + NADH + (2S)-2-methyl-3-oxopropanoate in the cytosol. 3-Hydroxy-2-methylpropanoate:NAD+ oxidoreductase (EC 1.1.1.35), encoded by NZ_CP036532_1_2273788_2271812 or NZ_CP036532_1_379299_381452 or NZ_CP036532_1_904316_905152.

Genes: NZ_CP036532_1_2273788_2271812, NZ_CP036532_1_379299_381452, NZ_CP036532_1_2273782_2271833, NZ_CP036532_1_379266_381437, NZ_CP036532_1_904316_905152

Subsystem: fatty acid salvage